A KEGG organism pathway
Organism: Magnetospirillum sp. XM-1 (Prokaryotes > Bacteria > Alphaproteobacteria > Magnetospirillum)
The steps and any description are KEGG's general ones. This genome's genes are matched to them by orthology.

## Reactions
* UDP-glucose <=> UDP-glucuronate. UDP-glucose + H2O + 2 NAD+ <=> UDP-glucuronate + 2 NADH + 2 H+ (R00286, EC 1.1.1.22). Catalysed by UDPglucose 6-dehydrogenase: rkpK (XM1_0244).
* D-Glucose 1-phosphate => UDP-glucose. UTP + D-Glucose 1-phosphate <=> Diphosphate + UDP-glucose (R00289, EC 2.7.7.9). Catalysed by UTP--glucose-1-phosphate uridylyltransferase: galU (XM1_0744), gtaB (XM1_0243).
* D-Ribulose 5-phosphate <=> D-Xylulose 5-phosphate (R01529, EC 5.1.3.1). Catalysed by ribulose-phosphate 3-epimerase: rpe (XM1_2005).

Name of this pathway: Pentose and glucuronate interconversions - Magnetospirillum sp. XM-1
KEGG pathway magx00040
Class: Metabolism > Carbohydrate metabolism
